A KEGG organism pathway
Organism: Salinivibrio costicola (Prokaryotes > Bacteria > other Gammaproteobacteria > Salinivibrio)
The steps and any description are KEGG's general ones. This genome's genes are matched to them by orthology.

Reactions
- L-Aspartate => 4-Phospho-L-aspartate. ATP + L-Aspartate <=> ADP + 4-Phospho-L-aspartate (R00480, EC 2.7.2.4). Catalysed by aspartate kinase: HBA18_16500, lysC (HBA18_01555); bifunctional aspartokinase / homoserine dehydrogenase 1: thrA (HBA18_02750); bifunctional aspartokinase / homoserine dehydrogenase 2: HBA18_01025.
- Sulfate => Adenylyl sulfate. ATP + Sulfate <=> Diphosphate + Adenylyl sulfate (R00529, EC 2.7.7.4). Catalysed by sulfate adenylyltransferase subunit 1: cysN (HBA18_12020); sulfate adenylyltransferase subunit 2: cysD (HBA18_12025).
- Pyruvate + L-Aspartate 4-semialdehyde => (2S,4S)-4-Hydroxy-2,3,4,5-tetrahydrodipicolinate. L-Aspartate 4-semialdehyde + Pyruvate <=> (2S,4S)-4-Hydroxy-2,3,4,5-tetrahydrodipicolinate + H2O (R10147, EC 4.3.3.7). Catalysed by 4-hydroxy-tetrahydrodipicolinate synthase: dapA (HBA18_03945).
- (2S,4S)-4-Hydroxy-2,3,4,5-tetrahydrodipicolinate => 2,3,4,5-Tetrahydrodipicolinate. 2,3,4,5-Tetrahydrodipicolinate + NAD+ + H2O <=> (2S,4S)-4-Hydroxy-2,3,4,5-tetrahydrodipicolinate + NADH + H+ (R04198, EC 1.17.1.8). Catalysed by 4-hydroxy-tetrahydrodipicolinate reductase: dapB (HBA18_11215).
- (2S,4S)-4-Hydroxy-2,3,4,5-tetrahydrodipicolinate => 2,3,4,5-Tetrahydrodipicolinate. 2,3,4,5-Tetrahydrodipicolinate + NADP+ + H2O <=> (2S,4S)-4-Hydroxy-2,3,4,5-tetrahydrodipicolinate + NADPH + H+ (R04199, EC 1.17.1.8). Catalysed by 4-hydroxy-tetrahydrodipicolinate reductase: dapB.

Other genes on the map
- asd (HBA18_09600): aspartate-semialdehyde dehydrogenase [K00133; EC 1.2.1.11]
- HBA18_10000: aspartate-semialdehyde dehydrogenase [K00133; EC 1.2.1.11]

The pathway described above: Monobactam biosynthesis - Salinivibrio costicola
KEGG pathway scot00261
Class: Metabolism > Biosynthesis of other secondary metabolites
